Organism: Rosa multiflora
Source: RmultifloraCyc enzyme list, placed on PMN pathways by enzyme name (computationally predicted pathway/genome database)

Steps:
1. chlorophyll a + H2O => H+ + chlorophyllide a + phytol (EC 3.1.1.14)
   enzyme: Chlorophyllase, encoded by RMU_SC0002902.1_G000027, RMU_SC0003953.1_G000005, RMU_SC0010520.1_G000005, RMU_SC0012183.1_G000004
2. chlorophyllide a + 2 H+ => pheophorbide a + Mg2+ (EC 4.99.1.10)
   enzyme: magnesium dechelatase, encoded by RMU_SC0006171.1_G000003, RMU_SC0001382.1_G000021
3. pheophorbide a + dioxygen + 2 reduced ferredoxin [iron-sulfur] cluster + 2 H+ => epoxypheophorbide a + H2O + 2 oxidized ferredoxin [iron-sulfur] cluster
   enzyme: pheophorbide a oxygenase, encoded by RMU_SC0000366.1_G000002, RMU_SC0000366.1_G000046, RMU_SC0006045.1_G000002, RMU_SC0007027.1_G000001, RMU_SC0001434.1_G000017, RMU_SC0041156.1_G000001, RMU_SC0042591.1_G000001, RMU_SC0042838.1_G000001, RMU_CO8119298.1_G000001, RMU_SC0004101.1_G000054, RMU_SSC0000026.1_G000007
4. epoxypheophorbide a + H2O => red chlorophyll catabolite (spontaneous)
5. red chlorophyll catabolite + 2 reduced ferredoxin [iron-sulfur] cluster + 2 H+ => primary fluorescent chlorophyll catabolite + 2 oxidized ferredoxin [iron-sulfur] cluster (EC 1.3.7.12)
   enzyme: red chlorophyll catabolite reductase, encoded by RMU_SC0006031.1_G000002, RMU_SC0000574.1_G000027, RMU_SC0000574.1_G000042
6. pheophorbide a + H2O + H+ => pyropheophorbide a + methanol + CO2 (EC 3.1.1.82)
   enzyme: pheophorbidase, encoded by RMU_SC0000271.1_G000022
   follows step 2

Genes (21): RMU_SC0002902.1_G000027, RMU_SC0003953.1_G000005, RMU_SC0010520.1_G000005, RMU_SC0012183.1_G000004, RMU_SC0006171.1_G000003, RMU_SC0001382.1_G000021, RMU_SC0000366.1_G000002, RMU_SC0000366.1_G000046, RMU_SC0006045.1_G000002, RMU_SC0007027.1_G000001, RMU_SC0001434.1_G000017, RMU_SC0041156.1_G000001, RMU_SC0042591.1_G000001, RMU_SC0042838.1_G000001, RMU_CO8119298.1_G000001, RMU_SC0004101.1_G000054, RMU_SSC0000026.1_G000007, RMU_SC0006031.1_G000002, RMU_SC0000574.1_G000027, RMU_SC0000574.1_G000042, RMU_SC0000271.1_G000022

Pathway name: chlorophyll a degradation I

Identifier: PWY-5098
Pathway class: Chlorophyll a Degradation
Evidence in the reference record: computational

Summary (from the reference record of this pathway):
General Information: Chlorophyll degradation, corresponding to the loss of green color, is an integral part of leaf senescence and fruit ripening [PMID 16113212, 15012204, 10767575, 12675736]. Chlorophyll degradation occurs in plastids and is divided into early steps which are common to all plants and lead to the production of a colourless, blue-fluorescing intermediate (primary fluorescent chlorophyll catabolite or pFCC) via the formation of a red chlorophyll catabolite (RCC). The final steps of chlorophyll catabolism are species-specific and involve a diversity of modifications of pFCC before the catabolites are finally stored in the vacuole in the form of NCCs [PMID 15012204, 16448336]. NCCs share a common tetrapyrrolic skeleton with an oxygenolytically opened porphyrin macrocycle, with peripheral, species-specific modification at several side chains within different NCCs. The final conversion of modified FCCs to NCCs is a non-enzymatic reaction catalyzed by the acidic vacuolar pH. Enzymatic steps: One of the first step of chlorophyll degradation is dephytylation, or removal of the phytol moiety of the compound. A substantial portion of this phytol remains esterified with fatty acids and with acetic acid, whilst the rest is photooxidatively converted into various isoprenoid compounds. This step is catalyzed by chlorophyllases which have been described in several plants species (for review see [PMID 16448336]) and acts primarily on chlorophyll a. The second enzyme of the pathway, Mg dechelatase, remains elusive. This enzyme catalyzes the release of Mg2+ from chlorophyllide a in exchange from two protons to form pheophorbide a. Since the purification of the protein has been unsuccessful and has led to the detection of a low-molecular-weight compound rather than a protein, the removal of Mg2+ from chlorophyllide a has been postulated to be performed by a 'Mg-dechelating substance', or MCS. It is uncertain whether MCS represents an active cofactor of Mg-dechelatase. The structure of either Mg-dechelatase or MCS remains to be determined [PMID 16448336]. The next two steps are decisive in the loss of green colour. The ring-opening of, and production of the first identifiable colourless product pFCC from pheophorbide a requires two proteins from gerontoplasts membranes and stroma. Opening of the ring through oxygenolysis of pheophorbide a is catalyzed by the membrane-localized, nonheme iron-containing monooxygenase, pheophorbide a oxygenase (PaO) which yields red bilin RCC. This compound is channeled to RCCR which further reduces it to form pFCC. Both enzymes use reduced ferredoxin as immediate electron donor[PMID 15012204].
